Organism: Trichoderma gamsii. Proteins placed by automatic annotation (unreviewed entries).

Sub-pathway: protoheme from protoporphyrin-IX
Step 1 of 1: protoporphyrin ferrochelatase (EC 4.98.1.1). Genes: TGAM01_v207553 (A0A0W7VPL2)
  heme b + 2 H(+) = protoporphyrin IX + Fe(2+) [RHEA:22584]

Pathway: protoheme biosynthesis (porphyrin-containing compound metabolism) in Trichoderma gamsii.
